Thiamine metabolism in Vibrio rumoiensis
Subsystem of 76258.3 (emmamglass/ProbioticsAndWomensHealth), a genome-scale metabolic model of Vibrio rumoiensis. It holds 10 reactions and 11 genes.
The model file names no subsystems; reactions are grouped by the subsystem or pathway that their identifiers have in BiGG, VMH, KEGG or MetaCyc, so a group may be only a fragment of its pathway.
The model names genes by KEGG entries, such as vpk:M636_08160. These are probably homologs, not this organism's own genes.

reaction | equation | compartment | EC | gene rule | PMID
rxn28046_c: Hydroxymethylpyrimidine Kinase (Phosphorylating) | Toxopyrimidine + ATP ⇌ ADP + H+ + 4-Amino-5-phosphomethyl-2-methylpyrimidine | cytosol | 2.7.1.49 | vpk:M636_08160 | -
rxn28109_c: Hydroxymethylpyrimidine Phosphokinase | 4-Amino-5-phosphomethyl-2-methylpyrimidine + ATP ⇌ ADP + 4-Amino-2-methyl-5-diphosphomethylpyrimidine | cytosol | 2.7.4.7 | vpk:M636_08160 | -
rxn29006_c: Tmp-Ppase | 4-Methyl-5--2-phosphoethyl-thiazole + 4-Amino-2-methyl-5-diphosphomethylpyrimidine + H+ ⇌ Thiamine phosphate + PPi | cytosol | 2.5.1.3 | vsc:VSVS12_00162 or vag:N646_3563 | -
rxn38718_c: ATP:thiamin-phosphate phosphotransferase | ATP + Thiamine phosphate → ADP + TPP | cytosol | 2.7.4.16 | vtu:IX91_11955 | -
rxn31790_c: Thiamin Diphosphate Phosphohydrolase | H2O + TPP ⇌ Phosphate + H+ + Thiamine phosphate | cytosol | 3.6.1.15 | vni:VIBNI_A3228 or psuu:Psuf_007680 | -
rxn33098_c: Rxnqt-4191.D | H2O + Thiamine phosphate → Thiamin + Phosphate + H+ | cytosol | 3.1.3.-, 3.1.3.100, 3.1.3.2 | vni:VIBNI_A3228 or bba:Bd3653 or psuu:Psuf_007680 | -
rxn01538_c: ATP:thiamine phosphotransferase | ADP + Thiamine phosphate → ATP + Thiamin | cytosol | 2.7.1.89 | vex:VEA_003999 | -
rxn27845_c: 1-Deoxy-D-Xylulose-5-Phosphate Synthase | Pyruvate + H+ + Glyceraldehyde3-phosphate → CO2 + 1-deoxy-D-xylulose5-phosphate | cytosol | 2.2.1.7 | vaf:D1115_11825 | -
rxn31983_c: Hydroxyethylthiazole Kinase | 4-Methyl-5--2-hydroxyethyl-thiazole + ATP ⇌ ADP + H+ + 4-Methyl-5--2-phosphoethyl-thiazole | cytosol | 2.7.1.50 | vpa:VPA0131 | -
rxn32104_c: Thiamin Hydrolase | Toxopyrimidine + 4-Methyl-5--2-hydroxyethyl-thiazole → H2O + Thiamin | cytosol | 3.5.99.2 | vpb:VPBB_A0123 | -

Genes: vsc:VSVS12_00162, vag:N646_3563, vpk:M636_08160, vaf:D1115_11825, vtu:IX91_11955, vni:VIBNI_A3228, bba:Bd3653, psuu:Psuf_007680, vex:VEA_003999, vpa:VPA0131, vpb:VPBB_A0123